AMP biosynthesis via salvage pathway in Mycolicibacterium neoaurum VKM Ac-1815D

Class: Purine metabolism. Proteins placed by automatic annotation (unreviewed entries).

Sub-pathway: AMP from ADP
Step 1 of 1: adenylate kinase (EC 2.7.4.3). Genes: adk (D174_06940, V5X771)
  AMP + ATP = 2 ADP [RHEA:12973]

Sub-pathway: AMP from adenine
Step 1 of 1: adenine phosphoribosyltransferase (EC 2.4.2.7). Genes: apt (D174_12570, V5XD68)
  AMP + diphosphate = 5-phospho-alpha-D-ribose 1-diphosphate + adenine [RHEA:16609]
